A KEGG organism pathway
Organism: Rhodanobacter thiooxydans (Prokaryotes > Bacteria > other Gammaproteobacteria > Rhodanobacter)
The steps and any description are KEGG's general ones. This genome's genes are matched to them by orthology.

Genes:
* rpsA (LRK53_11325): 30S ribosomal protein S1 [K02945]
* rpsB (LRK53_06705): 30S ribosomal protein S2 [K02967]
* rpsC (LRK53_06400): 30S ribosomal protein S3 [K02982]
* rpsD (LRK53_06485): 30S ribosomal protein S4 [K02986]
* rpsE (LRK53_06455): 30S ribosomal protein S5 [K02988]
* rpsF (LRK53_07400): 30S ribosomal protein S6 [K02990]
* rpsG (LRK53_06350): 30S ribosomal protein S7 [K02992]
* rpsH (LRK53_06440): 30S ribosomal protein S8 [K02994]
* rpsI (LRK53_16915): 30S ribosomal protein S9 [K02996]
* rpsJ (LRK53_06365): 30S ribosomal protein S10 [K02946]
* rpsK (LRK53_06480): 30S ribosomal protein S11 [K02948]
* rpsL (LRK53_06345): 30S ribosomal protein S12 [K02950]
* rpsM (LRK53_06475): 30S ribosomal protein S13 [K02952]
* rpsN (LRK53_06435): 30S ribosomal protein S14 [K02954]
* rpsO (LRK53_09085): 30S ribosomal protein S15 [K02956]
* rpsP (LRK53_07435): 30S ribosomal protein S16 [K02959]
* rpsQ (LRK53_06415): 30S ribosomal protein S17 [K02961]
* rpsR (LRK53_07405): 30S ribosomal protein S18 [K02963]
* rpsS (LRK53_06390): 30S ribosomal protein S19 [K02965]
* rpsT (LRK53_07715): 30S ribosomal protein S20 [K02968]
* rpsU (LRK53_01365): 30S ribosomal protein S21 [K02970]
* rplA (LRK53_06320): 50S ribosomal protein L1 [K02863]
* rplB (LRK53_06385): 50S ribosomal protein L2 [K02886]
* rplC (LRK53_06370): 50S ribosomal protein L3 [K02906]
* rplD (LRK53_06375): 50S ribosomal protein L4 [K02926]
* rplE (LRK53_06430): 50S ribosomal protein L5 [K02931]
* rplF (LRK53_06445): 50S ribosomal protein L6 [K02933]
* rplL (LRK53_06330): 50S ribosomal protein L7/L12 [K02935]
* rplI (LRK53_07410): 50S ribosomal protein L9 [K02939]
* rplJ (LRK53_06325): 50S ribosomal protein L10 [K02864]
* rplK (LRK53_06315): 50S ribosomal protein L11 [K02867]
* rplM (LRK53_16920): 50S ribosomal protein L13 [K02871]
* rplN (LRK53_06420): 50S ribosomal protein L14 [K02874]
* rplO (LRK53_06465): 50S ribosomal protein L15 [K02876]
* rplP (LRK53_06405): 50S ribosomal protein L16 [K02878]
* rplQ (LRK53_06495): 50S ribosomal protein L17 [K02879]
* rplR (LRK53_06450): 50S ribosomal protein L18 [K02881]
* rplS (LRK53_07450): 50S ribosomal protein L19 [K02884]
* rplT (LRK53_06755): 50S ribosomal protein L20 [K02887]
* rplU (LRK53_13410): 50S ribosomal protein L21 [K02888]
* rplV (LRK53_06395): 50S ribosomal protein L22 [K02890]
* rplW (LRK53_06380): 50S ribosomal protein L23 [K02892]
* rplX (LRK53_06425): 50S ribosomal protein L24 [K02895]
* LRK53_06250: 50S ribosomal protein L25/general stress protein Ctc [K02897]
* rpmA (LRK53_13405): 50S ribosomal protein L27 [K02899]
* rpmB (LRK53_03640): 50S ribosomal protein L28 [K02902]
* rpmC (LRK53_06410): 50S ribosomal protein L29 [K02904]
* rpmD (LRK53_06460): 50S ribosomal protein L30 [K02907]
* LRK53_16725: type B 50S ribosomal protein L31 [K02909]
* rpmF (LRK53_08870): 50S ribosomal protein L32 [K02911]
* rpmG (LRK53_03635): 50S ribosomal protein L33 [K02913]
* rpmH (LRK53_18115): 50S ribosomal protein L34 [K02914]
* rpmI (LRK53_06750): 50S ribosomal protein L35 [K02916]
* ykgO (LRK53_11350): type B 50S ribosomal protein L36 [K02919]
* LRK53_17850: 16S ribosomal RNA [K01977]
* LRK53_01855: 16S ribosomal RNA [K01977]
* LRK53_17835: 23S ribosomal RNA [K01980]
* LRK53_01870: 23S ribosomal RNA [K01980]
* rrf (LRK53_01875): 5S ribosomal RNA [K01985]
* rrf (LRK53_17830): 5S ribosomal RNA [K01985]

The pathway described above: Ribosome - Rhodanobacter thiooxydans
KEGG pathway rth03010
Class: Genetic Information Processing > Translation
